A KEGG organism pathway
Organism: Deinococcus radiophilus (Prokaryotes > Bacteria > Deinococcota > Deinococcus)
Derived from the reference map by orthology, which does not show that the pathway is active here.

Reactions
* Acetyl-CoA <=> Acetoacetyl-CoA. 2 Acetyl-CoA <=> CoA + Acetoacetyl-CoA (R00238, EC 2.3.1.9). Catalysed by acetyl-CoA C-acetyltransferase: LMT64_02780.
* Succinate semialdehyde => Succinate. Succinate semialdehyde + NAD+ + H2O <=> Succinate + NADH + H+ (R00713, EC 1.2.1.16). Catalysed by succinate-semialdehyde dehydrogenase / glutarate-semialdehyde dehydrogenase: LMT64_11505.
* Succinate semialdehyde => Succinate. Succinate semialdehyde + NADP+ + H2O <=> Succinate + NADPH + H+ (R00714, EC 1.2.1.16, 1.2.1.79). Catalysed by succinate-semialdehyde dehydrogenase / glutarate-semialdehyde dehydrogenase: LMT64_11505.
* Succinate <=> Fumarate. Quinone + Succinate <=> Hydroquinone + Fumarate (R02164, EC 1.3.5.1). Catalysed by succinate dehydrogenase flavoprotein subunit: sdhA (LMT64_04550); succinate dehydrogenase iron-sulfur subunit: LMT64_04545; succinate dehydrogenase cytochrome b subunit: sdhC (LMT64_04560); succinate dehydrogenase membrane anchor subunit: sdhD (LMT64_04555).
* Butanoic acid <=> Butanoylphosphate. ATP + Butanoic acid <=> ADP + Butanoylphosphate (R01688, EC 2.7.2.7). Catalysed by butyrate kinase: LMT64_01585.
* Crotonoyl-CoA <=> (S)-3-Hydroxybutanoyl-CoA. (S)-3-Hydroxybutanoyl-CoA <=> Crotonoyl-CoA + H2O (R03026, EC 4.2.1.150). Catalysed by short-chain-enoyl-CoA hydratase: LMT64_01425.
* (S)-3-Hydroxybutanoyl-CoA <=> Acetoacetyl-CoA. (S)-3-Hydroxybutanoyl-CoA + NAD+ <=> Acetoacetyl-CoA + NADH + H+ (R01975, EC 1.1.1.35). Catalysed by 3-hydroxyacyl-CoA dehydrogenase: LMT64_00715.
* (S)-3-Hydroxybutanoyl-CoA <=> Acetoacetyl-CoA. (S)-3-Hydroxybutanoyl-CoA + NADP+ <=> Acetoacetyl-CoA + NADPH + H+ (R01976, EC 1.1.1.157). Catalysed by 3-hydroxybutyryl-CoA dehydrogenase: LMT64_02795.
* 4-Hydroxybutanoic acid <=> 4-Hydroxybutyryl-CoA. 4-Hydroxybutanoic acid + Acetyl-CoA <=> 4-Hydroxybutyryl-CoA + Acetate (R05336, EC 2.8.3.-). Catalysed by 4-hydroxybutyrate CoA-transferase: LMT64_11090.

Other genes on the map
* LMT64_05665: CoA transferase subunit
* LMT64_05670: CoA transferase subunit

The pathway described above: Butanoate metabolism - Deinococcus radiophilus
KEGG pathway drd00650
Class: Metabolism > Carbohydrate metabolism
